MapMan bin: Protein modification > phosphorylation > TKL protein kinase superfamily > protein kinase (DUF26)
Species: Setaria viridis
Database: MapMan bin assignment (PLAZA 5.0)
Identifier: 18.4.1.17
Parent bin: Protein modification > phosphorylation > TKL protein kinase superfamily

Genes assigned to this bin (40):
- LOC117845490 (cysteine-rich receptor-like protein kinase 19)
- LOC117861580 (cysteine-rich receptor-like protein kinase 15)
- LOC117847510 (L-type lectin-domain containing receptor kinase IX.1)
- Sevir.2G352400
- LOC117857399 (cysteine-rich receptor-like protein kinase 34)
- LOC117858861 (cysteine-rich receptor-like protein kinase 15)
- LOC117836721 (cysteine-rich receptor-like protein kinase 10)
- LOC117845491 (putative cysteine-rich receptor-like protein kinase 20)
- LOC117838498 (cysteine-rich receptor-like protein kinase 10)
- LOC117847364 (uncharacterized LOC117847364)
- LOC117850494 (L-type lectin-domain containing receptor kinase IX.1)
- LOC117844759 (cysteine-rich receptor-like protein kinase 10)
- Sevir.3G083300
- LOC117840855 (cysteine-rich receptor-like protein kinase 6)
- LOC117856341 (cysteine-rich receptor-like protein kinase 2)
- LOC117845492 (cysteine-rich receptor-like protein kinase 25)
- LOC117835162 (cysteine-rich receptor-like protein kinase 2)
- LOC140221726 (cysteine-rich receptor-like protein kinase 6)
- LOC117844761 (cysteine-rich receptor-like protein kinase 6)
- LOC117849431 (L-type lectin-domain containing receptor kinase IX.1)
- LOC117866860 (cysteine-rich receptor-like protein kinase 10)
- LOC117845217 (cysteine-rich receptor-like protein kinase 10)
- LOC117856340 (cysteine-rich receptor-like protein kinase 2)
- LOC117842881 (cysteine-rich receptor-like protein kinase 10)
- LOC117847885 (cysteine-rich receptor-like protein kinase 15)
- LOC117847068 (cysteine-rich receptor-like protein kinase 2)
- LOC117855575 (cysteine-rich receptor-like protein kinase 6)
- LOC117844417 (uncharacterized LOC117844417)
- Sevir.5G192300
- LOC117842733 (cysteine-rich receptor-like protein kinase 15)
- LOC117854818 (cysteine-rich receptor-like protein kinase 6)
- LOC117844760 (cysteine-rich receptor-like protein kinase 6)
- LOC117847511 (L-type lectin-domain containing receptor kinase IX.1)
- LOC117845218 (cysteine-rich receptor-like protein kinase 10)
- Sevir.3G200800
- LOC117836931 (cysteine-rich receptor-like protein kinase 10)
- LOC117839686 (cysteine-rich receptor-like protein kinase 10)
- LOC117833027 (cysteine-rich receptor-like protein kinase 15)
- LOC117843119 (cysteine-rich receptor-like protein kinase 6)
- LOC117859627 (cysteine-rich receptor-like protein kinase 15)
